Organism: Sutterella megalosphaeroides 6FBBBH3, genome GCF_003609995.1 (Betaproteobacteria); 3 of 5 orthologous groups of one pathway present.

- XapA, Purine nucleoside phosphorylase (COG0005; EC 2.4.2.1): S6FBBBH3_RS04170 (WP_120176556.1, 255 aa)
- Apt, Adenine/guanine phosphoribosyltransferases (COG0503; EC 2.4.2.7): S6FBBBH3_RS08315 (WP_120177307.1, 195 aa)
- Hpt1, Hypoxanthine phosphoribosyltransferase (COG2236; EC  2.4.2.8;EC 2.4.2.22): S6FBBBH3_RS10025 (WP_120177598.1, 175 aa)
Not found in this genome: DeoD (COG0813), HptA (COG0634)

Pathway or system: Purine salvage.
